Organism: Terrabacter aerolatus. Proteins placed by automatic annotation (unreviewed entries).

Member: enoyl-[acyl-carrier-protein] reductase (NADH) (EC 1.3.1.9). Genes: TAE01_37450 (A0A512D644)
  a 2,3-saturated acyl-[ACP] + NAD(+) = a (2E)-enoyl-[ACP] + NADH + H(+) [RHEA:10240]

Pathway: mycolic acid biosynthesis (lipid metabolism) in Terrabacter aerolatus.
